# Cellular respiration > oxidative phosphorylation > ATP synthase complex > membrane MF0 subcomplex > subunit a

Organism: Setaria italica
Source: MapMan bin assignment (PLAZA 5.0)

Genes assigned to this bin (1):
- Seita.J009300

Identifier: 2.4.6.1.1
Parent bin: Cellular respiration > oxidative phosphorylation > ATP synthase complex > membrane MF0 subcomplex
